Pentose phosphate pathway in Tsuneonella suprasediminis

Class: Carbohydrate degradation. Proteins placed by automatic annotation (unreviewed entries).

Sub-pathway: D-glyceraldehyde 3-phosphate and beta-D-fructose 6-phosphate from D-ribose 5-phosphate and D-xylulose 5-phosphate (non-oxidative stage)
Step 2 of 3: transaldolase (EC 2.2.1.2). Genes: fsa (D6858_10155, A0A419QZT1)
  D-sedoheptulose 7-phosphate + D-glyceraldehyde 3-phosphate = D-erythrose 4-phosphate + beta-D-fructose 6-phosphate [RHEA:17053]

Sub-pathway: D-ribulose 5-phosphate from D-glucose 6-phosphate (oxidative stage)
Step 1 of 3: glucose-6-phosphate dehydrogenase (NADP(+)) (EC 1.1.1.49); glucose-6-phosphate dehydrogenase [NAD(P)(+)] (EC 1.1.1.363). Genes: zwf (D6858_09400, A0A419R385)
  D-glucose 6-phosphate + NADP(+) = 6-phospho-D-glucono-1,5-lactone + NADPH + H(+) [RHEA:15841]
